AGORA2 Neisseria elongata subsp glycolytica ATCC 29315, a genome-scale metabolic model of Neisseria elongata subsp glycolytica ATCC 29315: subsystems with one or two reactions
Reactions are grouped by the subsystem they have in other AGORA2 strains.

1. 4 hydroxybenzoate carboxy lyase phenol forming
   4-hydroxybenzoate + H+ <=> CO2 + Phenol  (cytoplasm)
   Genes: g.2182.peg.678
Subsystem: Aminobenzoate degradation

1. 5aizc decarboxylase, EC 4.1.1.21
   5-amino-1-(5-phospho-D-ribosyl)imidazole-4-carboxylate + H+ => 5-amino-1-(5-phospho-D-ribosyl)imidazole + CO2  (cytoplasm)
   Genes: (g.2182.peg.634 and g.2182.peg.1306) or g.2182.peg.634 or g.2182.peg.1306
2. xanthine phosphoribosyltransferase, EC 2.4.2.22, 2.4.2.8
   5-Phospho-alpha-D-ribose 1-diphosphate + Xanthine => Diphosphate + Xanthosine 5-phosphate  (cytoplasm)
   Genes: g.2182.peg.1992 or g.2182.peg.1824
Subsystem: Purine catabolism

1. Adenine Phosphoribosyltransferase, EC 2.4.2.7, 2.4.2.8
   Adenine + 5-Phospho-alpha-D-ribose 1-diphosphate => AMP + Diphosphate  (cytoplasm)
   Genes: g.2182.peg.339
2. uracil phosphoribosyltransferase, EC 2.4.2.9
   5-Phospho-alpha-D-ribose 1-diphosphate + uracil => Diphosphate + UMP  (cytoplasm)
   Genes: g.2182.peg.471 and unknown gene
Subsystem: Nucleotide salvage pathway

1. Alanyl Aminopeptidase (Cys-Gly), EC 3.4.11.1, 3.4.11.2, 3.4.11.23, 3.4.13.-, 3.4.13.18
   L-cysteinylglycine + H2O => L-cysteine + Glycine  (cytoplasm)
   Genes: g.2182.peg.236 or g.2182.peg.1 or g.2182.peg.156 or g.2182.peg.1667
2. Glutathione Synthetase, EC 6.3.2.3
   ATP + gamma-L-Glutamyl-L-cysteine + Glycine => ADP + Reduced glutathione + H+ + phosphate  (cytoplasm)
   Genes: g.2182.peg.1471
Subsystem: Glutathione metabolism

1. formaldehyde dehydrogenase, EC 1.1.1, 1.1.1.284
   hydroxymethylglutathione + NAD+ <=> S-formylglutathionate(1-) + H+ + NADH  (cytoplasm)
   Genes: g.2182.peg.1648
2. S-(hydroxymethyl)glutathione:NADP+ oxidoreductase, EC 1.1.1.284
   S-(hydroxymethyl)glutathione(1-) + NADP+ <=> S-formylglutathionate(1-) + H+ + NADPH  (cytoplasm)
   Genes: g.2182.peg.1648
Subsystem: Methane metabolism

1. Glucose-1-Phosphate Thymidylyltransferase, EC 2.7.7.24
   dTTP + D-Glucose 1-phosphate + H+ => dTDP-glucose(2-) + Diphosphate  (cytoplasm)
   Genes: g.2182.peg.1988 or g.2182.peg.2238
2. DTDPglucose 4, 6-Dehydratase, EC 4.2.1.46
   dTDP-glucose(2-) => dTDP-4-dehydro-6-deoxy-alpha-D-glucose(2-) + H2O  (cytoplasm)
   Genes: g.2182.peg.2072
Subsystem: Nucleotide sugar metabolism

1. galactarate dehydratase, EC 4.2.1.42
   D-Galactarate => 5-Dehydro-4-deoxy-D-glucarate + H2O  (cytoplasm)
   Genes: g.2182.peg.2072
Subsystem: Ascorbate and aldarate metabolism

1. glutamyl-tRNA reductase, EC 1.2.1.70
   L-Glutamyl-tRNA(Glu) + H+ + NADPH => L-Glutamate 1-semialdehyde + NADP+ + tRNA (Glu)  (cytoplasm)
   Genes: g.2182.peg.1557
2. Glutamyl-tRNA synthetase, EC 6.1.1.17
   ATP + L-glutamate + tRNA (Glu) => AMP + L-Glutamyl-tRNA(Glu) + Diphosphate  (cytoplasm)
   Genes: g.2182.peg.1108
Subsystem: tRNA Charging

1. Carboxylic Acid Dissociation, EC 4.2.1.1
   CO2 + H2O <=> H+ + Bicarbonate  (cytoplasm)
   Genes: g.2182.peg.2459
2. Peroxidase (Multiple Substrates), EC 1.11.1.21, 1.11.1.6, 1.11.1.7
   Hydrogen peroxide + methanol => formaldehyde + 2 H2O  (cytoplasm)
   Genes: g.2182.peg.1290
Subsystem: Miscellaneous

1. isochorismatase, EC 3.3.2.1
   H2O + Isochorismate => 2,3-Dihydro-2,3-dihydroxybenzoate + Pyruvate  (cytoplasm)
   Genes: g.2182.peg.573
Subsystem: Biosynthesis of siderophore group nonribosomal peptides

1. Cytochrome cd1 nitrite reductase (EC:1.7.2.1)
   Ferricytochrome c + H2O + Nitric oxide <=> Ferrocytochrome C + 2 H+ + Nitrite  (cytoplasm)
   Genes: 546263.3.743_43.peg or 546263.3.744_43.peg
2. Reduced azurin oxygen oxidoreductase
   H2O + Nitric oxide + Oxidized azurin <=> 2 H+ + Nitrite + Reduced azurin  (cytoplasm)
   Genes: g.2182.peg.2700
Subsystem: Nitrogen metabolism

1. Inorganic Diphosphatase, EC 3.6.1.1
   H2O + Diphosphate => H+ + 2 phosphate  (cytoplasm)
   Genes: g.2182.peg.1553
Subsystem: Oxidative phosphorylation

1. NADPH protein-disulfide oxidoreductase
   NADP+ + Protein dithiol <=> H+ + NADPH + Protein disulfide  (cytoplasm)
   Genes: g.2182.peg.2397
2. Peptide-methionine thioredoxin-disulfide S-oxidoreductase
   H2O + Peptide-L-methionine + Oxidized thioredoxin <=> Peptide-L-methionine (R)-S-oxide + Reduced thioredoxin  (cytoplasm)
   Genes: g.2182.peg.272
Subsystem: Others

1. Retinol Dehydrogenase (All-Trans), EC 1.1.1.1, 1.1.1.105
   NAD+ + All-trans-Retinol <=> H+ + NADH + All-trans-Retinal  (cytoplasm)
   Genes: g.2182.peg.1110 or g.2182.peg.822
Subsystem: Vitamin A metabolism

1. Sedoheptulose 1,7-bisphosphate 1-phosphohydrolase
   H2O + Sedoheptulose 1,7-bisphosphate => phosphate + Sedoheptulose 7-phosphate  (cytoplasm)
   Genes: g.2182.peg.1402
Subsystem: Carbon fixation in photosynthetic organisms

1. Se-Adenosylselenohomocysteine Hydrolase, EC 3.3.1.1
   H2O + Se-Adenosylselenohomocysteine => Adenosine + Selenohomocysteine  (cytoplasm)
   Genes: g.2182.peg.573
Subsystem: Selenoamino acid metabolism

1. Isocitrate:NADP+ Oxidoreductase (Decarboxylating) Ec:1.1.1.42
   Isocitrate + NADP+ <=> oxalatosuccinate(3-) + H+ + NADPH  (cytoplasm)
   Genes: g.2182.peg.601 or g.2182.peg.472
2. Oxalosuccinate:NADP+ Oxidoreductase (Decarboxylating) Ec:1.1.1.42
   oxalatosuccinate(3-) + H+ => 2-Oxoglutarate + CO2  (cytoplasm)
   Genes: g.2182.peg.472 or g.2182.peg.601
Subsystem: Unassigned

1. Alcohol Dehydrogenase Bile Acid Biosynthesis
   NAD+ + 5beta-cholestane-3alpha,7alpha,26-triol <=> H+ + NADH + 3alpha,7alpha-dihydroxy-5beta-cholestan-26-al  (cytoplasm)
   Genes: g.2182.peg.1110 or g.2182.peg.822
Subsystem: Bile acid synthesis